A KEGG organism pathway
Organism: Sciurus carolinensis (gray squirrel) (Eukaryotes > Animals > Mammals > Rodents)
Projected from a reference pathway through KEGG orthologs, so not all of it need apply to this organism.

Interactions and regulation (reference wiring, genes placed by orthology):
Key: -> activation, -| inhibition, => induced expression, =| repressed expression, --- binding, -+- dissociation, ..> indirect effect, -/- lost interaction, ... state change.
Lama1/Lama2 --- Dag1
Dag1 --- Dag1
Dag1 --- Dmd
Dmd --- Actb group (Actb, Actg1, 124958454 [ACTB_G1], 124971792 [ACTB_G1], 124976675 [ACTB_G1], 124982432 [ACTB_G1], 124984855 [ACTB_G1])
Itgb1 group (Itgb1, Itgb3, Itgb4, Itgb5, Itgb6, Itgb7, Itgb8) --- Actb group
Sspn --- the complex of Sgcd + Sgcg/Sgcz + Sgcb + Sgca/Sgce
Dtna --- the complex of Snta1/Sntb1 + Nos1 + Dmd
Cav3 --- Nos1
Tnnc1 --- Tnni3; Tnnt2
Tnnt2 --- Tnni3; Tpm1 group (Tpm1, Tpm2, Tpm3, Tpm4, 124974851 [TPM3], 124993462 [TPM3])
Tnni3 --- 124971702 [ACTC1]
124971702 [ACTC1] --- Tpm1 group; Myh6/Myh7
Myh6/Myh7 --- Myl3; Myl2
Mybpc3 --- Myh6/Myh7

Genes:
124980409: angiotensin-converting enzyme isoform X1 [K01283; EC 3.4.15.1]
124980587: angiotensin-converting enzyme-like protein Ace3 [K01283; EC 3.4.15.1]
Tnf (124988890): tumor necrosis factor superfamily, member 2 [K03156]
Cacna1c (124982084): voltage-dependent calcium channel L type alpha-1C [K04850]
Cacna1d (124968359): voltage-dependent calcium channel L type alpha-1D [K04851]
Cacna1f (124971751): voltage-dependent calcium channel L type alpha-1F [K04853]
Cacna1s (124961645): voltage-dependent calcium channel L type alpha-1S [K04857]
Cacna2d1 (124990321): voltage-dependent calcium channel alpha-2/delta-1 [K04858]
Cacna2d2 (124992864): voltage-dependent calcium channel alpha-2/delta-2 [K04859]
Cacna2d3 (124969140): voltage-dependent calcium channel alpha-2/delta-3 [K04860]
Cacna2d4 (124982731): voltage-dependent calcium channel alpha-2/delta-4 [K04861]
Cacnb1 (124980591): voltage-dependent calcium channel beta-1 [K04862]
Cacnb2 (124961976): voltage-dependent calcium channel beta-2 [K04863]
Cacnb3 (124982456): voltage-dependent calcium channel beta-3 [K04864]
Cacnb4 (124979835): voltage-dependent calcium channel beta-4 [K04865]
Cacng1 (124980463): voltage-dependent calcium channel gamma-1 [K04866]
Cacng2 (124982217): voltage-dependent calcium channel gamma-2 [K04867]
Cacng3 (124970546): voltage-dependent calcium channel gamma-3 [K04868]
Cacng4 (124981165): voltage-dependent calcium channel gamma-4 [K04869]
Cacng5 (124980471): voltage-dependent calcium channel gamma-5 [K04870]
Cacng6 (124966274): voltage-dependent calcium channel gamma-6 [K04871]
Cacng7 (124966037): voltage-dependent calcium channel gamma-7 [K04872]
Cacng8 (124967101): voltage-dependent calcium channel gamma-8 [K04873]
Ryr2 (124961919): ryanodine receptor 2 [K04962]
Il6 (124990183): interleukin 6 [K05405]
Igf1 (124983128): insulin-like growth factor 1 [K05459]
Lama1 (124965830): laminin subunit alpha-1-like [K05637]
Lama2 (124988368): laminin subunit alpha-2 isoform X1 [K05637]
124958454: actin, muscle-like [K05692]
Actb (124969779): actin, cytoplasmic 1 [K05692]
124971792: actin, cytoplasmic 1-like [K05692]
124976675: actin, cytoplasmic 2-like [K05692]
Actg1 (124979796): actin, cytoplasmic 2 [K05692]
124982432: actin, cytoplasmic 1-like [K05692]
124984855: actin, cytoplasmic 1-like [K05692]
Itgb1 (124961697): integrin beta-1 isoform X1 [K05719]
Slc8a1 (124963285): solute carrier family 8 (sodium/calcium exchanger) [K05849]
Slc8a2 (124966297): solute carrier family 8 (sodium/calcium exchanger) [K05849]
Slc8a3 (124977782): solute carrier family 8 (sodium/calcium exchanger) [K05849]
Atp2a1 (124969905): sarcoplasmic/endoplasmic reticulum calcium ATPase 1 [K05853; EC 7.2.2.10]
Atp2a3 (124980515): sarcoplasmic/endoplasmic reticulum calcium ATPase 3 isoform X1 [K05853; EC 7.2.2.10]
Atp2a2 (124990126): sarcoplasmic/endoplasmic reticulum calcium ATPase 2 [K05853; EC 7.2.2.10]
Tnnc1 (124969118): troponin C, slow skeletal and cardiac muscles [K05865]
Dag1 (124992805): dystroglycan 1 [K06265]
Itga2b (124980115): integrin alpha-IIb-like [K06476]
Itga1 (124986496): integrin alpha-1 [K06480]
Itga2 (124986592): integrin alpha-2 isoform X1 [K06481]
Itga3 (124979920): integrin alpha-3 isoform X1 [K06482]
Itga4 (124979906): LOW QUALITY PROTEIN: integrin alpha-4-like [K06483]
Itga5 (124983277): LOW QUALITY PROTEIN: integrin alpha-5-like [K06484]
Itga6 (124979839): integrin alpha-6 isoform X1 [K06485]
Itgav (124979207): integrin alpha-V isoform X1 [K06487]
Itgb3 (124981113): integrin beta-3-like [K06493]
Itgb4 (124979923): integrin beta-4 isoform X1 [K06525]
Itga7 (124982535): integrin alpha-7 isoform X1 [K06583]
Itga8 (124962106): integrin alpha 8 [K06584]
Itga9 (124968747): integrin alpha 9 [K06585]
Itga10 (124979037): integrin alpha 10 [K06586]
Itga11 (124976813): integrin alpha 11 [K06587]
Itgb5 (124993057): integrin beta-5 [K06588]
Itgb6 (124979757): integrin beta-6 isoform X1 [K06589]
Itgb7 (124981886): integrin beta-7 isoform X1 [K06590]
Itgb8 (124990629): LOW QUALITY PROTEIN: integrin beta-8-like [K06591]
Prkaa2 (124983683): 5'-AMP-activated protein kinase catalytic subunit alpha-2 isoform X1 [K07198; EC 2.7.11.31]
Prkaa1 (124987007): 5'-AMP-activated protein kinase catalytic subunit alpha-1 isoform X1 [K07198; EC 2.7.11.31]
Prkab2 (124960770): 5'-AMP-activated protein kinase, regulatory beta subunit [K07199]
Prkab1 (124990233): 5'-AMP-activated protein kinase, regulatory beta subunit [K07199]
Prkag3 (124980693): 5'-AMP-activated protein kinase, regulatory gamma subunit [K07200]
Prkag1 (124983681): 5'-AMP-activated protein kinase, regulatory gamma subunit [K07200]
Prkag2 (124990239): 5'-AMP-activated protein kinase, regulatory gamma subunit [K07200]
Des (124980546): desmin [K07610]
124974851: LOW QUALITY PROTEIN: tropomyosin alpha-3 chain-like [K09290]
Tpm3 (124983652): tropomyosin alpha-3 chain-like isoform X1 [K09290]
124993462: tropomyosin alpha-3 chain isoform X1 [K09290]
Agt (124961133): angiotensinogen-like [K09821]
Myl2 (124990741): myosin regulatory light chain 2 [K10351]
Dmd (124972088): dystrophin [K10366]
Tpm1 (124977625): tropomyosin alpha-1 chain isoform X1 [K10373]
Tpm2 (124964713): tropomyosin beta chain isoform X1 [K10374]
Tpm4 (124968391): tropomyosin alpha-1 chain isoform X1 [K10375]
Tnni3 (124966930): troponin I, cardiac muscle isoform X1 [K12044]
Tnnt2 (124961491): troponin T, cardiac muscle isoform X1 [K12045]
124971702: actin, alpha cardiac muscle 1 [K12314]
Sgcd (124987167): delta-sarcoglycan [K12563]
Sgcg (124985900): gamma-sarcoglycan [K12564]
Sgca (124980997): alpha-sarcoglycan [K12565]
Sgcb (124994921): beta-sarcoglycan [K12566]
Ttn (124979875): LOW QUALITY PROTEIN: titin-like [K12567; EC 2.7.11.1]
Mybpc3 (124960238): myosin-binding protein C, cardiac-type [K12568]
Emd (124972335): emerin [K12569]
Lmna (124981926): lamin A/C [K12641]
Myl3 (124969421): myosin light chain 3 [K12749]
Cav3 (124971103): caveolin-3 [K12959]
Nos1 (124991150): nitric oxide synthase, brain isoform X1 [K13240; EC 1.14.13.39]
Tgfb1 (124967085): transforming growth factor beta-1 proprotein isoform X1 [K13375]
Tgfb2 (124962328): transforming growth factor beta-2 [K13376]
Tgfb3 (124977343): transforming growth factor beta-3 [K13377]
Edn1 (124987997): endothelin-1 [K16366]
Myh6 (124977759): myosin-6 [K17751]
Myh7 (124977760): myosin-7 [K17751]
Sspn (124983517): sarcospan [K22194]
Snta1 (124978107): alpha-syntrophin [K24063]
Sntb1 (124988096): beta-1-syntrophin [K24064]
Dtna (124965210): dystrobrevin alpha [K26998]
Sgce (124991102): epsilon-sarcoglycan [K27061]
Sgcz (124983275): zeta-sarcoglycan [K27062]

This pathway is Hypertrophic cardiomyopathy - Sciurus carolinensis (gray squirrel).
KEGG pathway ncar05410
Class: Human Diseases > Cardiovascular disease

Hypertrophic cardiomyopathy (HCM) is a primary myocardial disorder with an autosomal dominant pattern of inheritance that is characterized by hypertrophy of the left ventricles with histological features of myocyte hypertrophy, myfibrillar disarray, and interstitial fibrosis. HCM is one of the most common inherited cardiac disorders, with a prevalence in young adults of 1 in 500. Hundreds of mutations in the genes that encode protein constituents of the sarcomere have been identified in HCM. These mutations increase the Ca2+ sensitivity of cardiac myofilaments. Increased myofilament Ca2+ sensitivity is expected to increase the ATP utilization by actomyosin at submaximal Ca2+ concentrations, which might cause an imbalance in energy supply and demand in the heart under severe stress. The inefficient use of ATP suggests that an inability to maintain normal ATP levels could be the central abnormality. This theory might be supported by the discovery of the role of a mutant PRKAG2 gene in HCM, which in active form acts as a central sensing mechanism protecting cells from depletion of ATP supplies. The increase in the myfilament Ca2+ sensitivity well account for the diastolic dysfunction of model animals as well as human patients of HCM. It has been widely proposed that left ventricular hypertrophy is not a primary manifestation but develops as compensatory response to sarcomere dysfunction.
